Selenocysteinyl-tRNA(Sec) biosynthesis in Sulfidibacter corallicola

Class: Aminoacyl-tRNA biosynthesis. Proteins placed by automatic annotation (unreviewed entries).

Sub-pathway: L-seryl-tRNA(Sec) from L-serine and tRNA(Sec)
Step 1 of 1: serine--tRNA ligase (EC 6.1.1.11). Genes: serS (J3U87_24210, A0A8A4TWU2)
  tRNA(Ser) + L-serine + ATP = L-seryl-tRNA(Ser) + AMP + diphosphate + H(+) [RHEA:12292]
  tRNA(Sec) + L-serine + ATP = L-seryl-tRNA(Sec) + AMP + diphosphate + H(+) [RHEA:42580]

Sub-pathway: selenocysteinyl-tRNA(Sec) from L-seryl-tRNA(Sec) (bacterial route)
Step 1 of 1: L-seryl-tRNA(Sec) selenium transferase (EC 2.9.1.1). Genes: selA (J3U87_26615, A0A8A4TRL3)
  L-seryl-tRNA(Sec) + selenophosphate + H(+) = L-selenocysteinyl-tRNA(Sec) + phosphate [RHEA:22728]
